# Cell wall organisation > pectin > rhamnogalacturonan I > modification and degradation > rhamnogalacturonan-I galactose oxidase (RUBY)

Organism: Musa acuminata
Source: MapMan bin assignment (PLAZA 5.0)

Genes assigned to this bin (3):
- Ma01_g03410
- Ma07_g10030
- Ma06_g06850

Identifier: 21.3.2.2.1
Parent bin: Cell wall organisation > pectin > rhamnogalacturonan I > modification and degradation
